Adenosylcobalamin biosynthesis in Paludibacter jiangxiensis

Class: Cofactor biosynthesis. Proteins placed by automatic annotation (unreviewed entries).

Sub-pathway: cob(II)yrinate a,c-diamide from sirohydrochlorin (anaerobic route)
Step 10 of 10: cobyrinate a,c-diamide synthase (glutamine-hydrolyzing) (EC 6.3.5.11). Genes: cbiA (PJIAN_480, A0A161LWJ3)
  cob(II)yrinate + 2 L-glutamine + 2 ATP + 2 H2O = cob(II)yrinate a,c diamide + 2 L-glutamate + 2 ADP + 2 phosphate + 2 H(+) [RHEA:26289]

Sub-pathway: adenosylcobalamin from cob(II)yrinate a,c-diamide
Step 2 of 7: corrinoid adenosyltransferase (EC 2.5.1.17). Genes: PJIAN_2143 (A0A161L7B9)
  2 cob(II)yrinate a,c diamide + reduced [electron-transfer flavoprotein] + 2 ATP = 2 adenosylcob(III)yrinate a,c-diamide + 2 triphosphate + oxidized [electron-transfer flavoprotein] + 3 H(+) [RHEA:11528]
  2 cob(II)alamin + reduced [electron-transfer flavoprotein] + 2 ATP = 2 adenosylcob(III)alamin + 2 triphosphate + oxidized [electron-transfer flavoprotein] + 3 H(+) [RHEA:28671]
Step 5 of 7: adenosylcobinamide-phosphate guanylyltransferase (EC 2.7.7.62); adenosylcobinamide kinase (EC 2.7.1.156). Genes: PJIAN_4514 (A0A171AMC0)
  adenosylcob(III)inamide phosphate + GTP + H(+) = adenosylcob(III)inamide-GDP + diphosphate [RHEA:22712]
  adenosylcob(III)inamide + ATP = adenosylcob(III)inamide phosphate + ADP + H(+) [RHEA:15769]
  adenosylcob(III)inamide + GTP = adenosylcob(III)inamide phosphate + GDP + H(+) [RHEA:15765]
Step 7 of 7: adenosylcobinamide-GDP ribazoletransferase (EC 2.7.8.26). Genes: cobS (PJIAN_4512, A0A171AM98)
  alpha-ribazole + adenosylcob(III)inamide-GDP = adenosylcob(III)alamin + GMP + H(+) [RHEA:16049]
  alpha-ribazole 5'-phosphate + adenosylcob(III)inamide-GDP = adenosylcob(III)alamin 5'-phosphate + GMP + H(+) [RHEA:23560]

Not placed at a step:
Other members. Genes: cobD (PJIAN_4507, A0A161L977), cobQ (PJIAN_4509, A0A171AM38)
